# Multi-process regulation > Rop-GTPase regulatory system > RopGEF guanine nucleotide exchange factor activities

Organism: Vaccinium macrocarpon
Source: MapMan bin assignment (PLAZA 5.0)

Multi-process regulation > Rop-GTPase regulatory system > RopGEF guanine nucleotide exchange factor activities > exchange factor (PRONE) (16):
vmacro00107, vmacro01481, vmacro02303, vmacro04095, vmacro04386, vmacro06226, vmacro07013, vmacro10197, vmacro12495, vmacro13289, vmacro17269, vmacro18550, vmacro18889, vmacro20197, vmacro20714, vmacro22427

Multi-process regulation > Rop-GTPase regulatory system > RopGEF guanine nucleotide exchange factor activities > exchange factor (DHR2) (1):
- vmacro15992

Multi-process regulation > Rop-GTPase regulatory system > RopGEF guanine nucleotide exchange factor activities > exchange factor (SWAP70) (1):
vmacro08738

Identifier: 27.4.3
Parent bin: Multi-process regulation > Rop-GTPase regulatory system
Child terms with annotated genes: Multi-process regulation > Rop-GTPase regulatory system > RopGEF guanine nucleotide exchange factor activities > exchange factor (PRONE) (16); Multi-process regulation > Rop-GTPase regulatory system > RopGEF guanine nucleotide exchange factor activities > exchange factor (DHR2) (1); Multi-process regulation > Rop-GTPase regulatory system > RopGEF guanine nucleotide exchange factor activities > exchange factor (SWAP70) (1)
